Organism: Carica papaya
Source: MapMan bin assignment (PLAZA 5.0)

Genes assigned to this bin (31):
Cpa.g.c31069.2, Cpa.g.c32225, Cpa.g.c34860, Cpa.g.sc1.184, Cpa.g.sc117.81, Cpa.g.sc14.186, Cpa.g.sc14.187, Cpa.g.sc16.122, Cpa.g.sc21.172, Cpa.g.sc23.150, Cpa.g.sc26.191, Cpa.g.sc26.192, Cpa.g.sc26.193, Cpa.g.sc26.194, Cpa.g.sc26.195, Cpa.g.sc26.196, Cpa.g.sc26.197, Cpa.g.sc383.1, Cpa.g.sc383.3, Cpa.g.sc383.4, Cpa.g.sc383.5, Cpa.g.sc46.171, Cpa.g.sc46.172, Cpa.g.sc46.185, Cpa.g.sc46.186,
Cpa.g.sc46.187, Cpa.g.sc55.106, Cpa.g.sc79.54, Cpa.g.sc918.1, Cpa.g.sc95.17, Cpa.g.sc99.30

MapMan bin: Enzyme classification > EC_2 transferases > EC_2.3 acyltransferase
Identifier: 50.2.3
Parent bin: Enzyme classification > EC_2 transferases
